# Protein biosynthesis > aminoacyl-tRNA synthetase activities > phenylalanine-tRNA ligase

Organism: Sequoiadendron giganteum
Source: MapMan bin assignment (PLAZA 5.0)

Genes assigned to this bin (2):
- SEGI_05248
- SEGI_34381

Identifier: 17.2.15
Parent bin: Protein biosynthesis > aminoacyl-tRNA synthetase activities
